S-adenosyl-L-methionine biosynthesis in Rhizobium rosettiformans

Class: Amino-acid biosynthesis. Proteins placed by automatic annotation (unreviewed entries).

Other members. Genes: HNR26_002280 (A0A7W8HQI2)
